Reactions with no subsystem in Colwellia piezophila ATCC BAA 637
Subsystem of EMBL GEMs Colwellia piezophila ATCC BAA 637, a genome-scale metabolic model of Colwellia piezophila ATCC BAA 637. It holds 17 reactions and 11 genes.

- NAD+ + 1-Propanol <-> H+ + NADH + Propanal in the cytosol. Alcohol dehydrogenase (propanol) (EC 1.1.1.202), encoded by WP_019028848.1.
- 4-Carboxymuconolactone -> CO2 + H+ + 5-Oxo-4,5-dihydrofuran-2-acetate in the cytosol. 4 carboxymuconolactone decarboxylase (EC 4.1.1.44), no gene assigned.
- (S)-3-Hydroxydodecanoyl-CoA <-> H2O + Trans Dodec 2 enoyl CoA in the cytosol. 3 hydroxyacyl CoA dehydratase  3 hydroxydodecanoyl CoA, encoded by WP_019029929.1.
- Glutaredoxin (oxidized) + 2 Reduced glutathione -> Glutaredoxin (reduced) + Oxidized glutathione in the cytosol. Glutaredoxin reductase (EC 1.8.4.2), encoded by WP_019025979.1 or WP_019027132.1.
- 2 Reduced glutathione + S-Sulfo-L-cysteine <-> L-Cysteine + Oxidized glutathione + H+ + Sulfite in the cytosol. SCYSSL, no gene assigned.
- 0.000215957 10-Formyltetrahydrofolate + 0.497466 L-Alanine + 0.000215957 S-Adenosyl-L-methionine + 0.286451 L-Arginine + 0.233442 L-Asparagine + 0.233442 L-Aspartate + 52.4155 ATP + 0.00504062 Calcium + 0.00504062 Chloride + 0.000557809 CoA + 9.68419e-05 Co2+ + 0.129292 CTP + 0.000686609 Cu2+ + 0.0886878 L-Cysteine + 0.0253397 DATP + 0.0261638 DCTP + 0.0261638 DGTP + 0.0253397 DTTP + 0.000215957 FAD + 0.00650293 Fe2+ + 0.00756142 Fe3+ + 0.254849 L-Glutamine + 0.254849 L-Glutamate + 0.59329 Glycine + 0.208303 GTP + 47.0666 H2O + 0.0917461 L-Histidine + 0.281354 L-Isoleucine + 0.189029 Potassium + 0.436303 L-Leucine + 0.332324 L-Lysine + 0.148832 L-Methionine + 0.00840103 Magnesium + 0.000215957 5,10-Methylenetetrahydrofolate + 0.000669178 Mn2+ + 9.68419e-05 Menaquinol 8 + 0.00177318 NAD+ + 0.000432883 NADP+ + 0.179414 L-Phenylalanine + 0.214074 L-Proline + 0.000215957 Pyridoxal 5'-phosphate + 0.000215957 Riboflavin + 0.208977 L-Serine + 0.004201 Sulfate + 0.000215957 5,6,7,8-Tetrahydrofolate + 0.000215957 Thiamine diphosphate + 0.245675 L-Threonine + 0.0550478 L-Tryptophan + 0.133541 L-Tyrosine + 0.0968419 Undecaprenyl-diphospho-N-acetylmuramoyl-(N-acetylglucosamine)-L-ala-D-glu-meso-2,6-diaminopimeloyl-D-ala-D-ala + 0.139553 UTP + 0.409798 L-Valine + 0.000330231 Zinc -> 52.2462 ADP + 52.2462 H+ + 52.242 Phosphate + 0.749462 Diphosphate in the cytosol. Biomass reaction, no gene assigned.
- Oxidized glutathione + 2 H2O <-> 2 Reduced glutathione + Hydrogen peroxide in the extracellular space. Glutathione peroxidase, encoded by WP_019027543.1.
- (S)-2-Acetolactate + H+ + NADPH -> (R)-2,3-Dihydroxy-3-methylbutanoate + NADP+ in the cytosol. Acetohydroxy acid isomeroreductase (EC 1.1.1.86), encoded by WP_019029743.1.
- 3-Oxohexanoyl-CoA + CoA -> Acetyl-CoA + Butanoyl-CoA in the cytosol. 3-ketoacyl-CoA thiolase (EC 2.3.1.9), encoded by WP_019027720.1 or WP_019029499.1 or WP_019029927.1.
- Acetoacetyl-CoA + Acetyl-CoA + H2O -> CoA + H+ + Hydroxymethylglutaryl CoA in the cytosol. Hydroxymethylglutaryl CoA synthase (ir) (EC 2.3.3.10), no gene assigned.
- 3-Oxooctanoyl-CoA + CoA -> Acetyl-CoA + Hexanoyl-CoA (n-C6:0CoA) in the cytosol. 3-ketoacyl-CoA thiolase (EC 2.3.1.9), encoded by WP_019027720.1 or WP_019029499.1.
- 3-Oxodecanoyl-CoA + CoA -> Acetyl-CoA + Octanoyl-CoA (n-C8:0CoA) in the cytosol. 3-ketoacyl-CoA thiolase (EC 2.3.1.9), encoded by WP_019027720.1 or WP_019029499.1.
- 3-Oxododecanoyl-CoA + CoA -> Acetyl-CoA + Decanoyl-CoA (n-C10:0CoA) in the cytosol. 3-ketoacyl-CoA thiolase (EC 2.3.1.9), encoded by WP_019027720.1 or WP_019029499.1.
- 3-Oxotetradecanoyl-CoA + CoA -> Acetyl-CoA + Dodecanoyl-CoA (n-C12:0CoA) in the cytosol. 3-ketoacyl-CoA thiolase (EC 2.3.1.9), encoded by WP_019027720.1 or WP_019029499.1.
- 3-Oxohexadecanoyl-CoA + CoA -> Acetyl-CoA + Tetradecanoyl-CoA (n-C14:0CoA) in the cytosol. 3-ketoacyl-CoA thiolase (EC 2.3.1.9), encoded by WP_019027720.1 or WP_019029499.1.
- L-Glutamate + N-Succinyl-2-L-amino-6-oxoheptanedioate -> 2-Oxoglutarate + N-Succinyl-LL-2,6-diaminoheptanedioate in the cytosol. Succinyldiaminopimelate transaminase (EC 2.6.1.17), encoded by WP_019026693.1.
- D-Fructose -> D-Glucose in the cytosol. Xylose isomerase (EC 5.3.1.5), encoded by WP_019027960.1.